Organism: Lotus japonicus
Source: MapMan bin assignment (MapMan store resource 543)

Regulatory protein (1):
lotjagi1g1v0274000

Tethering factor (1):
lotjagi6g1v0098200

Regulatory protein (4):
lotjagi1g1v0076900, lotjagi1g1v0442500, lotjagi2g1v0354800, lotjagi4g1v0135700

Regulatory ATPase (1):
lotjagi4g1v0055600

Regulatory protein (3):
lotjagi6g1v0082300, lotjagi1g1v0072400, lotjagi4g1v0244300

MapMan bin: Vesicle trafficking > multi-pathway trafficking regulation > target membrane fusion > regulation
Identifier: 22.5.3.2
Parent bin: Vesicle trafficking > multi-pathway trafficking regulation > target membrane fusion
Child terms with annotated genes: Vesicle trafficking > multi-pathway trafficking regulation > target membrane fusion > regulation > regulatory protein (VPS45) (1); Vesicle trafficking > multi-pathway trafficking regulation > target membrane fusion > regulation > tethering factor (TNO1) (1); Vesicle trafficking > multi-pathway trafficking regulation > target membrane fusion > regulation > regulatory protein (TMS) (4); Vesicle trafficking > multi-pathway trafficking regulation > target membrane fusion > regulation > regulatory ATPase (NSF/SEC18) (1); Vesicle trafficking > multi-pathway trafficking regulation > target membrane fusion > regulation > regulatory protein (alpha-SNAP/SEC17) (3)
